CMP-3-deoxy-D-manno-octulosonate biosynthesis in Microvirga makkahensis

Class: Nucleotide-sugar biosynthesis. Proteins placed by automatic annotation (unreviewed entries).

Sub-pathway: CMP-3-deoxy-D-manno-octulosonate from 3-deoxy-D-manno-octulosonate and CTP
Step 1 of 1: 3-deoxy-manno-octulosonate cytidylyltransferase (EC 2.7.7.38). Genes: kdsB (GR328_09105, A0A7X3SP02)
  3-deoxy-alpha-D-manno-oct-2-ulosonate + CTP = CMP-3-deoxy-beta-D-manno-octulosonate + diphosphate [RHEA:23448]
